MapMan bin: Amino acid metabolism > degradation > gamma-aminobutyrate (GABA) > gamma-hydroxybutyrate formation
Species: Vaccinium macrocarpon
Database: MapMan bin assignment (PLAZA 5.0)
Identifier: 4.2.2.3
Parent bin: Amino acid metabolism > degradation > gamma-aminobutyrate (GABA)
Child terms with annotated genes: Amino acid metabolism > degradation > gamma-aminobutyrate (GABA) > gamma-hydroxybutyrate formation > bifunctional gamma-hydroxybutyrate dehydrogenase and glyoxylate reductase (1)

Amino acid metabolism > degradation > gamma-aminobutyrate (GABA) > gamma-hydroxybutyrate formation > bifunctional gamma-hydroxybutyrate dehydrogenase and glyoxylate reductase (1):
- vmacro14665
